A KEGG organism pathway
Organism: Strongylocentrotus purpuratus (purple sea urchin) (Eukaryotes > Animals > other Deuterostomes > Echinoderms)
Genes are placed on KEGG's reference pathway by orthology. The organism may not use every step.

Interactions and regulation (reference wiring, genes placed by orthology):
  Key: -> activation, -| inhibition, => induced expression, =| repressed expression, --- binding, -+- dissociation, ..> indirect effect, -/- lost interaction, ... state change.
  COLP1alpha group (COLP1alpha, clmdn, COLP3alpha, COLP2alpha, COLP4alpha, 115917878 [COL2A], 575353 [COL2A], 115922489 [COL4A], 579258 [COL9A]) -> 373364 [ITGB1]/373367 [ITGB1]/767502 [ITGB1]
  lamc1 group (lamc1, 582206 [LAMB1], 762398 [LAMB1], 587274 [LAMA1_2], 578626 [LAMA3_5], 591623 [LAMA3_5]) -> 373364 [ITGB1]/373367 [ITGB1]/767502 [ITGB1]
  COLP1alpha group -> 373364 [ITGB1]/373367 [ITGB1]/767502 [ITGB1]
  lamc1 group -> 373364 [ITGB1]/373367 [ITGB1]/767502 [ITGB1]
  105446604 [TN] -> the complex of 100889527 [ITGA8] group (100889527 [ITGA8], 105444097 [ITGA8], 373206 [ITGA8], 581907 [ITGA8], 583516 [ITGA8]) + 373364 [ITGB1]/373367 [ITGB1]/767502 [ITGB1]
  the complex of 115922110 [NPNT] + 115918736 [FREM1_2]/591943 [FREM1_2] + fras1 -> the complex of 100889527 [ITGA8] group + 373364 [ITGB1]/373367 [ITGB1]/767502 [ITGB1]
  lamc1 group -> 373364 [ITGB1]/373367 [ITGB1]/767502 [ITGB1]
  100889673 [RELN]/583613 [RELN] -> 373364 [ITGB1]/373367 [ITGB1]/767502 [ITGB1]
  577806 [THBS1]/576669 [THBS2S] -> 373364 [ITGB1]/373367 [ITGB1]/767502 [ITGB1]
  COLP1alpha group -> 373364 [ITGB1]/373367 [ITGB1]/767502 [ITGB1]
  105446604 [TN] -> the complex of 584174 [ITGA9]/589343 [ITGA9] + 373364 [ITGB1]/373367 [ITGB1]/767502 [ITGB1]
  COLP1alpha group -> the complex of 584174 [ITGA9]/589343 [ITGA9] + 373364 [ITGB1]/373367 [ITGB1]/767502 [ITGB1]
  lamc1 group -> the complex of 584174 [ITGA9]/589343 [ITGA9] + 373364 [ITGB1]/373367 [ITGB1]/767502 [ITGB1]
  lamc1 group -> 582715 [SV2]/593927 [SV2]
  COLP1alpha group -> 373364 [ITGB1]/373367 [ITGB1]/767502 [ITGB1]
  COLP1alpha group -> 373364 [ITGB1]/373367 [ITGB1]/767502 [ITGB1]
  lamc1 group -> the complex of itga6 + 373364 [ITGB1]/373367 [ITGB1]/767502 [ITGB1]
  lamc1 group -> dag1/115919150 [DAG1]/577422 [DAG1]
  hspg2 -> dag1/115919150 [DAG1]/577422 [DAG1]
  lamc1 group -> 373364 [ITGB1]/373367 [ITGB1]/767502 [ITGB1]
  lamc1 group -> itga6
  hmmr is linked to Hyaluronic acid via Hyaluronic acid

Genes:
  115917878: gliomedin-like [K19719]
  COLP1alpha (373267): alpha-1 collagen precursor [K19719]
  575353: collagen alpha-1(I) chain [K19719]
  clmdn (583083): colmedin [K19719]
  115922489: collagen alpha-1(IV) chain-like [K06237]
  COLP3alpha (373182): 3 alpha procollagen precursor [K06237]
  COLP2alpha (373268): alpha-2 collagen [K06237]
  COLP4alpha (373269): alpha2(IV)-like collagen precursor [K06237]
  579258: collagen alpha-1(XXII) chain isoform X1 [K08131]
  587274: laminin subunit alpha-2 [K05637]
  578626: laminin subunit alpha [K06240]
  591623: laminin subunit alpha isoform X1 [K06240]
  582206: laminin subunit beta-1 [K05636]
  762398: laminin subunit beta-1 isoform X1 [K05636]
  lamc1 (587252): laminin subunit gamma-1 isoform X1 [K05635]
  100889673: reelin [K06249; EC 3.4.21.-]
  583613: reelin [K06249; EC 3.4.21.-]
  577806: thrombospondin-1 [K16857]
  576669: cartilage oligomeric matrix protein isoform X1 [K04659]
  105446604: tenascin-N-like [K06252]
  115922110: abnormal pharyngeal pumping eat-20-like [K06824]
  fras1 (581484): extracellular matrix protein FRAS1 [K23379]
  115918736: FRAS1-related extracellular matrix protein 1-like isoform X1 [K23380]
  591943: FRAS1-related extracellular matrix protein 1 [K23380]
  hspg2 (589644): basement membrane-specific heparan sulfate proteoglycan core protein isoform X1 [K06255]
  itga6 (590692): integrin alpha-6 isoform X1 [K06485]
  100889527: integrin alpha-V isoform X1 [K06584]
  105444097: integrin alpha-PS2-like [K06584]
  373206: alphaP integrin precursor [K06584]
  581907: integrin alpha-8 [K06584]
  583516: integrin alpha-V [K06584]
  584174: integrin alpha-PS1 [K06585]
  589343: integrin alpha-9 [K06585]
  373364: integrin beta-C subunit precursor [K05719]
  373367: integrin beta G subunit [K05719]
  767502: integrin beta-1-A [K05719]
  582715: synaptic vesicle glycoprotein 2C isoform X1 [K06258]
  593927: synaptic vesicle glycoprotein 2C [K06258]
  115919150: chitinase-like protein PB1E7.04c [K06265]
  577422: cell wall protein DAN4 [K06265]
  dag1 (581503): dystroglycan [K06265]
  hmmr (580085): hyaluronan mediated motility receptor [K06267]
  588438: laminin subunit alpha-2

Name of this pathway: ECM-receptor interaction - Strongylocentrotus purpuratus (purple sea urchin)
KEGG pathway spu04512
Class: Environmental Information Processing > Signaling molecules and interaction
